Organism: Anaerococcus porci. Proteins placed by automatic annotation (unreviewed entries).

Sub-pathway: carbamoyl phosphate from bicarbonate
Step 1 of 1: carbamoyl-phosphate synthase (glutamine-hydrolyzing) (EC 6.3.5.5); carbamoyl-phosphate synthase (ammonia) (EC 6.3.4.16). Genes: carB (FYJ26_04585, A0A6N7VFN1)
  hydrogencarbonate + L-glutamine + 2 ATP + H2O = carbamoyl phosphate + L-glutamate + 2 ADP + phosphate + 2 H(+) [RHEA:18633]
  hydrogencarbonate + NH4(+) + 2 ATP = carbamoyl phosphate + 2 ADP + phosphate + 2 H(+) [RHEA:18029]

Sub-pathway: L-arginine from L-ornithine and carbamoyl phosphate
Step 2 of 3: argininosuccinate synthase (EC 6.3.4.5). Genes: argG (FYJ26_08120, A0A6N7VU22)
  L-citrulline + L-aspartate + ATP = 2-(N(omega)-L-arginino)succinate + AMP + diphosphate + H(+) [RHEA:10932]
Step 3 of 3: argininosuccinate lyase (EC 4.3.2.1). Genes: argH (FYJ26_08125, A0A6N7VWC1)
  2-(N(omega)-L-arginino)succinate = fumarate + L-arginine [RHEA:24020]

Not placed at a step:
Other members. Genes: argR (FYJ26_00905, A0A6N7VT65)

Pathway: L-arginine biosynthesis (amino-acid biosynthesis) in Anaerococcus porci.
